One subsystem of AGORA2 Dorea longicatena ERR2230069, a genome-scale metabolic model of Dorea longicatena ERR2230069, version 2.01: 4 reactions and 3 genes.

1. Adenine Phosphoribosyltransferase, EC 2.4.2.7, 2.4.2.8
   Adenine + 5-Phospho-alpha-D-ribose 1-diphosphate => AMP + Diphosphate  (cytosol)
   Genes: ERR2230069.contigs.RAST.CDS.983

2. Guanine Phosphoribosyltransferase, EC 2.4.2.22, 2.4.2.7, 2.4.2.8
   Guanine + 5-Phospho-alpha-D-ribose 1-diphosphate => GMP + Diphosphate  (cytosol)
   Genes: ERR2230069.contigs.RAST.CDS.2307

3. Hypoxanthine Phosphoribosyltransferase (Hypoxanthine), EC 2.4.2.8
   Hypoxanthine + 5-Phospho-alpha-D-ribose 1-diphosphate => IMP + Diphosphate  (cytosol)
   Genes: ERR2230069.contigs.RAST.CDS.2307

4. uracil phosphoribosyltransferase, EC 2.4.2.9
   5-Phospho-alpha-D-ribose 1-diphosphate + uracil => Diphosphate + UMP  (cytosol)
   Genes: unknown gene and ERR2230069.contigs.RAST.CDS.1442

Genes: ERR2230069.contigs.RAST.CDS.983, ERR2230069.contigs.RAST.CDS.2307, ERR2230069.contigs.RAST.CDS.1442

Subsystem: Nucleotide salvage pathway